Organism: Oleidesulfovibrio alaskensis G20, genome GCF_000012665.1 (Thermodesulfobacteriota); 14 of 18 orthologous groups of one pathway present.

- Glk, Glucokinase (COG0837; EC 2.7.1.2): DDE_RS06595 (WP_011367427.1, 329 aa)
- Pgi, Glucose-6-phosphate isomerase (COG0166; EC 5.3.1.9): DDE_RS16495 (WP_011369270.1, 450 aa)
- PfkA, 6-phosphofructokinase, ATP- or PPi-dependent (COG0205; EC 2.7.1.11;EC 2.7.1.90): DDE_RS07215 (WP_011367545.1, 450 aa)
- RbsK, 6-phosphofructokinase, ribokinase family (COG0524; EC 2.7.1.11): DDE_RS06725 (WP_011367454.1, 308 aa), DDE_RS11605 (WP_011368373.1, 300 aa)
- Fba, Fructose bisphosphate aldolase, class II (COG0191; EC 4.1.2.13): DDE_RS10775 (WP_011368215.1, 307 aa)
- FbaB, Fructose bisphosphate aldolase, class IA (COG1830; EC 4.1.2.13): DDE_RS16010 (WP_011369186.1, 271 aa), DDE_RS16015 (WP_011369187.1, 267 aa), DDE_RS16060 (WP_011369195.1, 266 aa)
- TpiA, Triosephosphate isomerase (COG0149; EC 5.3.1.1): DDE_RS09120 (WP_011367895.1, 250 aa)
- GapA, Glyceraldehyde-3-phosphate dehydrogenase (COG0057; EC 1.2.1.12): DDE_RS10780 (WP_011368216.1, 333 aa), DDE_RS17145 (WP_011369392.1, 339 aa)
- Pgk, 3-phosphoglycerate kinase (COG0126; EC 2.7.2.3): DDE_RS12115 (WP_011368462.1, 392 aa)
- GpmA, Phosphoglycerate mutase, BPG-dependent (COG0588; EC 5.4.2.11): DDE_RS13780 (WP_011368771.1, 253 aa)
- GpmI, Phosphoglycerate mutase, BPG-independent (COG0696; EC 5.4.2.12): DDE_RS07985 (WP_011367685.1, 513 aa)
- ApgM, Phosphoglycerate mutase, BPG-independent, archaeal type (COG3635; EC 5.4.2.12): DDE_RS12590 (WP_011368553.1, 392 aa)
- Eno, Enolase (COG0148; EC 4.2.1.11): DDE_RS01265 (WP_011366442.1, 431 aa)
- PykF, Pyruvate kinase (COG0469; EC 2.7.1.40): DDE_RS04685 (WP_011367070.1, 470 aa)
Not found in this genome: Hxk (COG5026), OxdD (COG2140), Pfk2 (COG4809), Fba1 (COG3588)

Pathway or system: Glycolysis.
